Pathway: alpha-Linolenic acid metabolism - Microbacterium plantarum
KEGG pathway mpln00592
Organism: Microbacterium plantarum (Prokaryotes > Bacteria > Actinomycetota > Microbacterium)
Projected from a reference pathway through KEGG orthologs, so not all of it need apply to this organism.
Class: Metabolism > Lipid metabolism

[Reactions]
OPC8-CoA => trans-2-Enoyl-OPC8-CoA. OPC8-CoA + FAD <=> trans-2-Enoyl-OPC8-CoA + FADH2 (R07888, EC 1.3.3.6). Catalysed by acyl-CoA oxidase: VC184_01230.
3-Oxo-OPC8-CoA => OPC6-CoA. OPC6-CoA + Acetyl-CoA <=> CoA + 3-Oxo-OPC8-CoA (R07891, EC 2.3.1.16). Catalysed by acetyl-CoA acyltransferase: VC184_06150.
OPC6-CoA => trans-2-Enoyl-OPC6-CoA. OPC6-CoA + FAD <=> trans-2-Enoyl-OPC6-CoA + FADH2 (R07892, EC 1.3.3.6). Catalysed by acyl-CoA oxidase: VC184_01230.
3-Oxo-OPC6-CoA => OPC4-CoA. OPC4-CoA + Acetyl-CoA <=> CoA + 3-Oxo-OPC6-CoA (R07895, EC 2.3.1.16). Catalysed by acetyl-CoA acyltransferase: VC184_06150.
OPC4-CoA => trans-2-Enoyl-OPC4-CoA. OPC4-CoA + FAD <=> trans-2-Enoyl-OPC4-CoA + FADH2 (R07896, EC 1.3.3.6). Catalysed by acyl-CoA oxidase: VC184_01230.
3-Oxo-OPC4-CoA => (+)-7-Isojasmonic acid CoA. (+)-7-Isojasmonic acid CoA + Acetyl-CoA <=> CoA + 3-Oxo-OPC4-CoA (R07899, EC 2.3.1.16). Catalysed by acetyl-CoA acyltransferase: VC184_06150.

[Compounds on the reference map, across all species]
Phosphatidylcholine; (9S,13S,15Z)-12-Oxophyto-10,15-dienoate; (9Z,15Z)-(13S)-12,13-Epoxyoctadeca-9,11,15-trienoic acid; (9S,13S,15Z)-12-Oxo-10,11-dihydrophyto-15-enoate; 13(S)-HPOT; (9Z,12Z,15Z)-Octadecatrienoic acid; (-)-Jasmonic acid; 3-Hexenol; Methyl jasmonate; Stearidonic acid; Traumatic acid; Traumatin; 3-Hexenal; 12-Oxo-9(Z)-dodecenoic acid; 13(S)-HOT; (+)-7-Isojasmonic acid; (+)-7-Isomethyljasmonate; Etherolenic acid; Colnelenic acid; 9(S)-HPOT; 9-Oxononanoic acid; 3,6-Nonadienal; 9,10-EOT; 10-OPDA; 9(S)-HOT; OPC8-CoA; trans-2-Enoyl-OPC8-CoA; 3-Oxo-OPC8-CoA; OPC6-CoA; trans-2-Enoyl-OPC6-CoA; 3-Oxo-OPC6-CoA; OPC4-CoA; trans-2-Enoyl-OPC4-CoA; 3-Oxo-OPC4-CoA; (+)-7-Isojasmonic acid CoA; 2(R)-HPOT; 2(R)-HOT; Heptadecatrienal; Norlinolenic acid; Volicitin; 17-Hydroxylinolenic acid; (3Z)-Hex-3-en-1-yl acetate; 9-Hydroxy-12-oxo-10(E),15(Z)-octadecadienoic acid; 9-Hydroxy-12-oxo-15(Z)-octadecenoic acid
